TRNA-queuosine biosynthesis in Halovulum marinum

Class: tRNA modification. Proteins placed by automatic annotation (unreviewed entries).

Member: preQ1 synthase (EC 1.7.1.13). Genes: queF (GE300_04060, A0A6L5YWS5)
  7-aminomethyl-7-carbaguanine + 2 NADP(+) = 7-cyano-7-carbaguanine + 2 NADPH + 3 H(+) [RHEA:13409]
Member: tRNA-guanosine(34) preQ1 transglycosylase (EC 2.4.2.29). Genes: tgt (GE300_15520, A0A6L5Z353)
  7-aminomethyl-7-carbaguanine + guanosine(34) in tRNA = 7-aminomethyl-7-carbaguanosine(34) in tRNA + guanine [RHEA:24104]
Member: S-adenosylmethionine:tRNA ribosyltransferase-isomerase (EC 2.4.99.17). Genes: queA (GE300_05470, A0A6L5YXL4)
  7-aminomethyl-7-carbaguanosine(34) in tRNA + S-adenosyl-L-methionine = epoxyqueuosine(34) in tRNA + adenine + L-methionine + 2 H(+) [RHEA:32155]
Member: epoxyqueuosine reductase (EC 1.17.99.6). Genes: queG (GE300_18530, A0A6L5Z5J6)
  epoxyqueuosine(34) in tRNA + AH2 = queuosine(34) in tRNA + A + H2O [RHEA:32159]
